L-methionine biosynthesis via de novo pathway in Paucilactobacillus wasatchensis

Class: Amino-acid biosynthesis. Proteins placed by automatic annotation (unreviewed entries).

Sub-pathway: L-homoserine from L-aspartate
Step 1 of 3: aspartate kinase (EC 2.7.2.4). Genes: lysC (WDC_0131, A0A0D1A8Q3)
  L-aspartate + ATP = 4-phospho-L-aspartate + ADP [RHEA:23776]
Step 2 of 3: aspartate-semialdehyde dehydrogenase (EC 1.2.1.11). Genes: asd (WDC_0718, A0A0D0YWN0)
  L-aspartate 4-semialdehyde + phosphate + NADP(+) = 4-phospho-L-aspartate + NADPH + H(+) [RHEA:24284]
Step 3 of 3: homoserine dehydrogenase (EC 1.1.1.3). Genes: thrA (WDC_0435, A0A0D0Y6T0)
  L-homoserine + NADP(+) = L-aspartate 4-semialdehyde + NADPH + H(+) [RHEA:15761]
